KBase model GCF_000217715.1: Fatty acid biosynthesis
Organism: Halopiger xanaduensis SH-6
13 reactions and 15 genes.
The model file names no subsystems; reactions are grouped by the subsystem or pathway that their identifiers have in BiGG, VMH, KEGG or MetaCyc, so a group may be only a fragment of its pathway.

1. biotin-carboxyl-carrier-protein:carbon-dioxide ligase (ADP-forming) (rxn06672_c0), EC 6.3.4.14
   ATP + H2CO3 + Holo-[carboxylase] <-> ADP + Phosphate + H+ + Carboxybiotin-carboxyl-carrier protein  (cytosol)
   Genes: HALXA_RS08885 and HALXA_RS09880
   KEGG R04385

2. (3R)-3-Hydroxypalmitoyl-[acyl-carrier-protein]:NADP+ oxidoreductase (rxn05336_c0), EC 1.1.1.100, 2.3.1.85, 2.3.1.86
   NADP + R-3-hydroxypalmitoyl-acyl-carrierprotein- <-> NADPH + 3-oxohexadecanoyl-acp  (cytosol)
   Genes: HALXA_RS18505 and HALXA_RS07335 and HALXA_RS06430 and HALXA_RS04310 and HALXA_RS15095 and HALXA_RS07405 and HALXA_RS10180 and HALXA_RS00225 and HALXA_RS06125
   KEGG R04543

3. (3R)-3-Hydroxydodecanoyl-[acyl-carrier-protein]:NADP+ oxidoreductase (rxn05340_c0), EC 1.1.1.100, 2.3.1.85, 2.3.1.86
   NADP + D-3-Hydroxydodecanoyl-[acp] <-> NADPH + 3-oxododecanoyl-acp  (cytosol)
   Genes: HALXA_RS18505 and HALXA_RS06430 and HALXA_RS04310 and HALXA_RS15095 and HALXA_RS10180 and HALXA_RS07405 and HALXA_RS07335 and HALXA_RS00225 and HALXA_RS06125
   KEGG R04964

4. (3R)-3-Hydroxydecanoyl-[acyl-carrier-protein]:NADP+ oxidoreductase (rxn05338_c0), EC 1.1.1.100, 2.3.1.85, 2.3.1.86
   NADP + (R)-3-Hydroxydecanoyl-[acyl-carrier protein] <-> NADPH + H+ + 3-oxodecanoyl-acp  (cytosol)
   Genes: HALXA_RS18505 and HALXA_RS07335 and HALXA_RS06430 and HALXA_RS04310 and HALXA_RS15095 and HALXA_RS07405 and HALXA_RS10180 and HALXA_RS00225 and HALXA_RS06125
   KEGG R04534

5. (3R)-3-Hydroxyhexanoyl-[acyl-carrier-protein]:NADP+ oxidoreductase (rxn05337_c0), EC 1.1.1.100, 2.3.1.85, 2.3.1.86
   NADP + D-3-Hydroxyhexanoyl-[acp] <-> NADPH + 3-Oxohexanoyl-[acp]  (cytosol)
   Genes: HALXA_RS18505 and HALXA_RS06430 and HALXA_RS04310 and HALXA_RS15095 and HALXA_RS10180 and HALXA_RS07405 and HALXA_RS07335 and HALXA_RS00225 and HALXA_RS06125
   KEGG R04953

6. fatty-acid--CoA ligase (hexadecenoate), peroxisomal (rxn09450_c0)
   ATP + CoA + hexadecenoate -> PPi + AMP + Hexadecenoyl-CoA  (cytosol)
   Genes: HALXA_RS03440 and HALXA_RS09595 and HALXA_RS13540 and HALXA_RS05245

7. (3R)-3-Hydroxybutanoyl-[acyl-carrier protein]:NADP+ oxidoreductase (rxn05339_c0), EC 1.1.1.100, 2.3.1.85, 2.3.1.86
   NADP + (R)-3-Hydroxybutanoyl-[acyl-carrier protein] <-> NADPH + Acetoacetyl-ACP  (cytosol)
   Genes: HALXA_RS18505 and HALXA_RS06430 and HALXA_RS04310 and HALXA_RS10180 and HALXA_RS15095 and HALXA_RS07405 and HALXA_RS07335 and HALXA_RS00225 and HALXA_RS06125
   KEGG R04533

8. FabH (rxn08766_c0), EC 2.3.1.180
   CoA + CO2 + Acetoacetyl-ACP -> Acetyl-CoA + Malonyl-acyl-carrierprotein-  (cytosol)

9. dodecanoyl-[acyl-carrier-protein]:malonyl-[acyl-carrier-protein] C-acyltransferase (decarboxylating) (rxn05345_c0), EC 2.3.1.179, 2.3.1.180, 2.3.1.41
   Dodecanoyl-ACP + Malonyl-acyl-carrierprotein- -> CO2 + 3-oxotetradecanoyl-acp + ACP  (cytosol)
   KEGG R04726

10. (3R)-3-Hydroxytetradecanoyl-[acyl-carrier-protein]:NADP+ oxidoreductase (rxn05342_c0), EC 1.1.1.100, 2.3.1.85, 2.3.1.86
   NADP + HMA <-> NADPH + 3-oxotetradecanoyl-acp  (cytosol)
   Genes: HALXA_RS18505 and HALXA_RS06430 and HALXA_RS04310 and HALXA_RS15095 and HALXA_RS10180 and HALXA_RS07405 and HALXA_RS07335 and HALXA_RS00225 and HALXA_RS06125
   KEGG R04566

11. fatty-acyl-ACP hydrolase (rxn09456_c0), EC 3.1.2.14
   ocdca + ACP -> H2O + Octadecanoyl-ACP  (cytosol)
   KEGG R08163

12. Palmitate:CoA ligase (AMP-forming) (rxn00947_c0), EC 6.2.1.3
   ATP + CoA + Palmitate -> PPi + AMP + H+ + Palmitoyl-CoA  (cytosol)
   Genes: HALXA_RS09595 and HALXA_RS13540 and HALXA_RS05245 and HALXA_RS03440
   KEGG R01280

13. (3R)-3-Hydroxyoctanoyl-[acyl-carrier-protein]:NADP+ oxidoreductase (rxn05341_c0), EC 1.1.1.100, 2.3.1.85, 2.3.1.86
   NADP + (R)-3-Hydroxyoctanoyl-[acyl-carrier protein] <-> NADPH + H+ + 3-oxooctanoyl-acp  (cytosol)
   Genes: HALXA_RS18505 and HALXA_RS07335 and HALXA_RS06430 and HALXA_RS04310 and HALXA_RS15095 and HALXA_RS07405 and HALXA_RS10180 and HALXA_RS00225 and HALXA_RS06125
   KEGG R04536